Organism: Populus trichocarpa
Source: MapMan bin assignment (PLAZA 5.0)

Heavy metal (11):
- LOC112329017 (metallothionein-like protein type 2)
- LOC18094380 (metallothionein-like protein type 2)
- Potri.013G131200
- LOC7462330 (metallothionein-like protein type 3)
- LOC7481687 (EC protein III-like)
- Potri.019G100001
- LOC7485706 (metallothionein-like protein type 2)
- Potri.004G206400
- LOC112325189 (metallothionein-like protein type 3)
- LOC7488119 (metallothionein-like protein type 2)
- LOC7454924 (metallothionein-like protein type 2)

Arsenic (15):
LOC18097456, LOC18099119, LOC18099166, LOC18100139, LOC18100253, LOC18109980, LOC7455714, LOC7457899, LOC7464424, LOC7467597, LOC7483639, LOC7485591, LOC7489615, LOC7490612, LOC7491310

MapMan bin: External stimuli response > toxic compounds
Identifier: 26.7
Parent bin: External stimuli response
Child terms with annotated genes: External stimuli response > toxic compounds > heavy metal (11); External stimuli response > toxic compounds > arsenic (15)
